MapMan bin: Cell division > cell cycle organisation > sister chromatid separation > cohesin establishment
Species: Oryza sativa Japonica Group
Database: MapMan bin assignment (MapMan store resource 541)
Identifier: 13.2.5.3
Parent bin: Cell division > cell cycle organisation > sister chromatid separation
Child terms with annotated genes: Cell division > cell cycle organisation > sister chromatid separation > cohesin establishment > cohesin cofactor (WAPL) (1); Cell division > cell cycle organisation > sister chromatid separation > cohesin establishment > cohesin cofactor (PDS5) (5); Cell division > cell cycle organisation > sister chromatid separation > cohesin establishment > N-acetyltransferase cohesin cofactor (CTF7) (2)

Cell division > cell cycle organisation > sister chromatid separation > cohesin establishment > cohesin cofactor (WAPL) (1):
LOC4349005

Cell division > cell cycle organisation > sister chromatid separation > cohesin establishment > cohesin cofactor (PDS5) (5):
LOC4324928, LOC4329966, LOC4335488, LOC4336311, LOC9268318

Cell division > cell cycle organisation > sister chromatid separation > cohesin establishment > N-acetyltransferase cohesin cofactor (CTF7) (2):
- LOC4338615 (protein CHROMOSOME TRANSMISSION FIDELITY 7)
- LOC4336297 (protein CHROMOSOME TRANSMISSION FIDELITY 7)
